Methylglyoxal degradation in Neorhizobium lilium

Class: Secondary metabolite metabolism. Proteins placed by automatic annotation (unreviewed entries).

Sub-pathway: (R)-lactate from methylglyoxal
Step 2 of 2: hydroxyacylglutathione hydrolase (EC 3.1.2.6). Genes: gloB (EPK99_24775, A0A444LA09)
  an S-(2-hydroxyacyl)glutathione + H2O = a 2-hydroxy carboxylate + glutathione + H(+) [RHEA:21864]

Not placed at a step:
Other members. Genes: gloA (EPK99_18245, A0A444LCX2)
